MapMan bin: Cell wall organisation > cell wall hydroxycinnamic acids
Species: Triticum aestivum
Database: MapMan bin assignment (PLAZA 5.0)
Identifier: 21.5
Parent bin: Cell wall organisation
Child terms with annotated genes: Cell wall organisation > cell wall hydroxycinnamic acids > hydroxycinnamaldehyde dehydrogenase (13)

Cell wall organisation > cell wall hydroxycinnamic acids > hydroxycinnamaldehyde dehydrogenase (13):
LOC123168948, LOC123164615, LOC123151902, LOC123157456, LOC123060778, LOC123148107, LOC123063013, LOC123157455, LOC123094765, LOC123182453, LOC123058353, LOC123080224, LOC123071905
